Organism: Galdieria sulphuraria
Source: MapMan bin assignment (Mercator4 X4, Ensembl Plants 39)

Genes assigned to this bin (1):
- Gasu_12670 (small nuclear ribonucleoprotein B and B')

MapMan bin: RNA processing > RNA splicing > U1/U2/U4/U5-associated Sm accessory ribonucleoprotein complex > Sm-B component
Identifier: 16.4.2.1
Parent bin: RNA processing > RNA splicing > U1/U2/U4/U5-associated Sm accessory ribonucleoprotein complex
